Organism: Prasinoderma coloniale
Source: MapMan bin assignment (PLAZA 5.0)

Genes assigned to this bin (1):
- PRCOL_00001441

MapMan bin: RNA processing > RNA 3'-end processing > mRNA polyadenylation > Cleavage and Polyadenylation Specificity Factor (CPSF) complex > nuclease component CPSF73-I
Identifier: 16.3.1.2.3
Parent bin: RNA processing > RNA 3'-end processing > mRNA polyadenylation > Cleavage and Polyadenylation Specificity Factor (CPSF) complex
